Organism: Pelovirga terrestris. Proteins placed by automatic annotation (unreviewed entries).

Sub-pathway: 7,8-dihydrofolate from 2-amino-4-hydroxy-6-hydroxymethyl-7,8-dihydropteridine diphosphate and 4-aminobenzoate
Step 1 of 2: dihydropteroate synthase (EC 2.5.1.15). Genes: folP (ICT70_03760, A0A8J6UHS9)
  (7,8-dihydropterin-6-yl)methyl diphosphate + 4-aminobenzoate = 7,8-dihydropteroate + diphosphate [RHEA:19949]
Step 2 of 2: tetrahydrofolate synthase (EC 6.3.2.17); dihydrofolate synthase (EC 6.3.2.12). Genes: ICT70_03805 (A0A8J6QM39)
  (6S)-5,6,7,8-tetrahydrofolyl-(gamma-L-Glu)(n) + L-glutamate + ATP = (6S)-5,6,7,8-tetrahydrofolyl-(gamma-L-Glu)(n+1) + ADP + phosphate + H(+) [RHEA:10580]
  7,8-dihydropteroate + L-glutamate + ATP = 7,8-dihydrofolate + ADP + phosphate + H(+) [RHEA:23584]
  (6R)-5,10-methylenetetrahydrofolyl-(gamma-L-Glu)(n) + L-glutamate + ATP = (6R)-5,10-methylenetetrahydrofolyl-(gamma-L-Glu)(n+1) + ADP + phosphate + H(+) [RHEA:51912]
  10-formyltetrahydrofolyl-(gamma-L-Glu)(n) + L-glutamate + ATP = 10-formyltetrahydrofolyl-(gamma-L-Glu)(n+1) + ADP + phosphate + H(+) [RHEA:51904]

Sub-pathway: 5,6,7,8-tetrahydrofolate from 7,8-dihydrofolate
Step 1 of 1: dihydrofolate reductase (EC 1.5.1.3). Genes: ICT70_06775 (A0A8J6QUJ5)
  (6S)-5,6,7,8-tetrahydrofolate + NADP(+) = 7,8-dihydrofolate + NADPH + H(+) [RHEA:15009]

Not placed at a step:
Other members. Genes: folK (ICT70_06930, A0A8J6QUK5)

Pathway: tetrahydrofolate biosynthesis (cofactor biosynthesis) in Pelovirga terrestris.
